Organism: Thermoplasmatales archaeon B DKE, genome GCA_016806715.1 (Thermoplasmatota); 18 of 33 orthologous groups of one pathway present.

- RplA, Ribosomal protein L1 (COG0081): Thermo_00723 (QRF75229.1, 217 aa)
- RplB, Ribosomal protein L2 (COG0090): Thermo_01494 (QRF75983.1, 230 aa)
- RplC, Ribosomal protein L3 (COG0087): Thermo_01491 (QRF75980.1, 329 aa)
- RplD, Ribosomal protein L4 (COG0088): Thermo_01492 (QRF75981.1, 252 aa)
- RplE, Ribosomal protein L5 (COG0094): Thermo_01505 (QRF75994.1, 224 aa)
- RplF, Ribosomal protein L6P/L9E (COG0097): Thermo_01508 (QRF75997.1, 178 aa)
- RplJ, Ribosomal protein L10 (COG0244): Thermo_00722 (QRF75228.1, 314 aa)
- RplK, Ribosomal protein L11 (COG0080): Thermo_00724 (QRF75230.1, 151 aa)
- RplM, Ribosomal protein L13 (COG0102): Thermo_00815 (QRF75320.1, 139 aa)
- RplN, Ribosomal protein L14 (COG0093): Thermo_01502 (QRF75991.1, 132 aa)
- RplO, Ribosomal protein L15 (COG0200): Thermo_01514 (QRF76003.1, 147 aa)
- RplP, Ribosomal protein L16/L10AE (COG0197): Thermo_00190 (QRF74702.1, 169 aa)
- RplR, Ribosomal protein L18 (COG0256): Thermo_01511 (QRF76000.1, 164 aa)
- RplV, Ribosomal protein L22 (COG0091): Thermo_01496 (QRF75985.1, 149 aa)
- RplW, Ribosomal protein L23 (COG0089): Thermo_01493 (QRF75982.1, 83 aa)
- RplX, Ribosomal protein L24 (COG0198): Thermo_01503 (QRF75992.1, 151 aa)
- RpmC, Ribosomal protein L29 (COG0255): Thermo_01498 (QRF75987.1, 66 aa)
- RpmD, Ribosomal protein L30/L7E (COG1841): Thermo_01513 (QRF76002.1, 165 aa)
Not found in this genome: RplI (COG0359), RplL (COG0222), RplQ (COG0203), RplS (COG0335), RplT (COG0292), RplU (COG0261), RplY (COG1825), RpmA (COG0211), RpmB (COG0227), RpmE (COG0254), RpmF (COG0333), RpmG (COG0267), RpmH (COG0230), RpmI (COG0291), RpmJ (COG0257)

Pathway or system: Ribosome 50S subunit.
